Pantothenate and CoA biosynthesis in Megasphaera lornae
Subsystem of 1000568.3 (emmamglass/ProbioticsAndWomensHealth), a genome-scale metabolic model of Megasphaera lornae. It holds 15 reactions and 13 genes.
The model file names no subsystems; reactions are grouped by the subsystem or pathway that their identifiers have in BiGG, VMH, KEGG or MetaCyc, so a group may be only a fragment of its pathway.
Identifiers like meg:DKB62_12210 are KEGG genes, often of other species, which seem to stand in for this genome's matching genes.

- apo-ACP + CoA <-> Adenosine 3-5-bisphosphate + ACP in the cytosol. CoA:apo-[acyl-carrier-protein] pantetheinephosphotransferase (EC 2.7.8.-, 2.7.8.7), encoded by meg:DKB62_12210.
- 2 Pyruvate + H+ -> ALCTT + CO2 in the cytosol. Acetolactate Synthase (EC 2.2.1.6), encoded by mhw:ACT01_09300 or meg:DKB62_05445 or med:MELS_0315.
- NADPH + H+ + ALCTT <-> 2,3-Dihydroxy-isovalerate + NADP in the cytosol. 2,3-Dihydroxy-3-Methylbutanoate:Nadp+ Oxidoreductase (Isomerizing) (EC 1.1.1.86), encoded by afn:Acfer_0158.
- 2,3-Dihydroxy-isovalerate -> H2O + 3-Methyl-2-oxobutanoate in the cytosol. 2,3-Dihydroxy-3-methylbutanoate hydro-lyase (EC 4.2.1.9), encoded by meg:DKB62_05435.
- H2O + 3-Methyl-2-oxobutanoate + 5-10-Methylenetetrahydrofolate <-> 2-Dehydropantoate + Tetrahydrofolate in the cytosol. 3-CH3-2-OXOBUTANOATE-OH-CH3-XFER-RXN (EC 2.1.2.11), encoded by med:MELS_2168.
- NADP + Pantoate <-> NADPH + H+ + 2-Dehydropantoate in the cytosol. (R)-Pantoate:NADP+ 2-oxidoreductase (EC 1.1.1.169), encoded by meg:DKB62_04040.
- Pantetheine + ATP <-> Phosphopantetheine + ADP + H+ in the cytosol. ATP:pantothenate 4'-phosphotransferase (EC 2.7.1.33, 2.7.1.34), encoded by med:MELS_0136.
- Phosphopantetheine + ATP -> Dephospho-CoA + PPi in the cytosol. Pantetheine-Phosphate Adenylyltransferase (EC 2.7.7.3), encoded by med:MELS_0950.
- ATP + Dephospho-CoA -> ADP + CoA + H+ in the cytosol. Dephospho-Coa Kinase (EC 2.7.1.24), encoded by meg:DKB62_10770.
- H2O + Dephospho-CoA <-> AMP + 2 H+ + Phosphopantetheine in the cytosol. Dephospho-CoA nucleotidohydrolase (EC 3.6.1.9), encoded by rfo:REIFOR_02215.
- N-Pantothenoylcysteine + ATP <-> ADP + H+ + (R)-4'-Phosphopantothenoyl-L-cysteine in the cytosol. ATP:pantothenate 4'-phosphotransferase (EC 2.7.1.33), encoded by med:MELS_0136.
- (R)-4'-Phosphopantothenoyl-L-cysteine + H+ -> CO2 + Phosphopantetheine in the cytosol. N-[(R)-4'-Phosphopantothenoyl]-L-cysteine carboxy-lyase (EC 4.1.1.36), encoded by meg:DKB62_00370.
- H2O [cytosol] + ATP [cytosol] + PAN [extracellular] -> ADP [cytosol] + Phosphate [cytosol] + H+ [cytosol] + PAN [cytosol]. ATP:pantothenate 4-phosphotransferase, no gene assigned.
- ATP + PAN <-> ADP + H+ + 4-phosphopantothenate in the cytosol. ATP:pantothenate 4'-phosphotransferase (EC 2.7.1.33), encoded by med:MELS_0136.
- 4-phosphopantothenate + CTP + L-Cysteine -> PPi + CMP + 2 H+ + (R)-4'-Phosphopantothenoyl-L-cysteine in the cytosol. (R)-4'-Phosphopantothenate:L-Cysteine Ligase (EC 6.3.2.5), encoded by meg:DKB62_00370.